Organism: Rattus norvegicus

Inferred computationally, by protein orthology, from the curated human pathway; names of forms and residue numbers follow that pathway's proteins.

Steps, following the curated links (steps without a link are placed after those that make their inputs):

1. Activation of ISG15 by UBA7 E1 enzyme
Inputs: UBA7 + ISG15 + ATP
Outputs: PPi + ISG15:UBA7 + AMP
Location: cytosol
Catalyst: UBA7, ISG15 activating enzyme activity
Where:
  ISG15:UBA7 = complex of UBA7, ISG15
References, PMID: 19073728, 18583345
Leads to: step 2

2. Transfer of ISG15 from E1 to E2 (UBCH8)
Inputs: ISG15:UBA7 + UBE2L6
Outputs: ISG15:UBCH8 + UBA7
Location: cytosol
Catalyst: UBE2L6, ISG15 conjugating enzyme activity
Where:
  ISG15:UBCH8 = complex of ISG15, UBE2L6
References, PMID: 15131269, 15485925, 18583345, 11157743
Leads to: step 3

3. Interaction of E3 ligase with ISG15:E2 complex
Inputs: ISG15:UBCH8 + ISG15 E3 ligases
Outputs: ISG15:UBCH8:ISG15 E3 ligase
Location: cytosol
Where:
  ISG15 E3 ligases = any of ARIH1, TRIM25
  ISG15:UBCH8:ISG15 E3 ligase = complex of ISG15:UBCH8, ISG15 E3 ligases
References, PMID: 16407192, 16352599, 16815975, 17289916
Leads to: step 6, step 4, step 8, step 9, step 7
Leads on, in another pathway, to: ISGylation of PKR

4. ISGylation of host proteins
Inputs: ISG15 targets + ISG15:UBCH8:ISG15 E3 ligase
Outputs: UBE2L6 + ISGylated host proteins + ISG15 E3 ligases
Location: cytosol
Catalyst: ISG15:UBCH8:ISG15 E3 ligase, ISG15 ligase activity (active unit: ISG15 E3 ligases)
Where:
  ISG15 targets = any of UBE2E1, MAPK3, A0A8I6AM23, PLCG1, STAT1 (Stat4), Eif2ak2, BECN1, MX1 (Mx2), DDX58 (Rig1)
  ISGylated host proteins = complex of ISG15 targets, ISG15
References, PMID: 16009940, 12582176, 16139798

5. Regulation of protein ISGylation by ISG15 deconjugating enzyme USP18
Inputs: ISGylated host proteins
Outputs: ISG15 targets + polypeptide
Location: cytosol
Catalyst: USP18, ISG15-specific peptidase activity
References, PMID: 20181693, 11788588, 16710296, 17692280

6. ISGylation of IRF3
Inputs: ISG15:UBCH8:ISG15 E3 ligase + IRF3
Outputs: ISGylated IRF3 + UBE2L6 + ISG15 E3 ligases
Location: cytosol
Catalyst: ISG15:UBCH8:ISG15 E3 ligase, ISG15 ligase activity (active unit: ISG15 E3 ligases)
Where:
  ISGylated IRF3 = complex of ISG15, IRF3
References, PMID: 16914094, 20153823, 20308324, 21994614

7. ISGylation of host protein filamin B
Inputs: FLNB + ISG15:UBCH8:ISG15 E3 ligase
Outputs: ISGylated Filamin B + UBE2L6 + ISG15 E3 ligases
Location: cytosol
Catalyst: ISG15:UBCH8:ISG15 E3 ligase, ISG15 ligase activity (active unit: ISG15 E3 ligases)
Where:
  ISGylated Filamin B = complex of FLNB, ISG15
References, PMID: 19270716, 16009940, 12582176, 20153823, 20946978

8. ISGylation of protein phosphatase 1 beta (PP2CB)
Inputs: ISG15:UBCH8:ISG15 E3 ligase + PPM1B
Outputs: UBE2L6 + ISGylated PP2CB + ISG15 E3 ligases
Location: cytosol
Catalyst: ISG15:UBCH8:ISG15 E3 ligase, ISG15 ligase activity (active unit: ISG15 E3 ligases)
Where:
  ISGylated PP2CB = complex of ISG15, PPM1B
References, PMID: 16872604, 20153823, 20946978

9. ISGylation of E2 conjugating enzymes
Inputs: E2 congugating enzymes + ISG15:UBCH8:ISG15 E3 ligase
Outputs: UBE2L6 + ISGylated E2 conjugating enzymes + ISG15 E3 ligases
Location: cytosol
Catalyst: ISG15:UBCH8:ISG15 E3 ligase, ISG15 ligase activity (active unit: ISG15 E3 ligases)
Where:
  E2 congugating enzymes = any of UBE2E1, UBE2N
  ISGylated E2 conjugating enzymes = complex of E2 congugating enzymes, ISG15
References, PMID: 16428300, 16112642, 20153823, 16122702

10. Interaction of ISG15 with NEDD4 and inhibition of Ebola virus budding
Inputs: ISG15 + NEDD4
Outputs: ISG15:NEDD4
Location: cytosol
Where:
  ISG15:NEDD4 = complex of ISG15, NEDD4
References, PMID: 18305167, 18287095, 12525615, 20153823, 11095724

Genes (20): A0A8I6AM23, Arih1, Becn1, Eif2ak2, Flnb, Irf3, Isg15, Mapk3, Mx2, Nedd4, Plcg1, Ppm1b, Rig1, Stat4, Trim25, Uba7, Ube2e1, Ube2l6, Ube2n, Usp18

These steps make up the pathway: ISG15 antiviral mechanism
Reactome R-RNO-1169408

Part of: Antiviral mechanism by IFN-stimulated genes

References, PMID: 16009940, 12582176, 20153823, 20946978, 15970528